Protein homeostasis > protein quality control > ER Quality Control (ERQC) machinery > calnexin/calreticulin chaperone system > CNX-CRT cycle > lectin chaperone (CRT)
Digitaria exilis, MapMan bin assignment (PLAZA 5.0)

Identifier: 19.1.1.1.1.2
Parent bin: Protein homeostasis > protein quality control > ER Quality Control (ERQC) machinery > calnexin/calreticulin chaperone system > CNX-CRT cycle

Genes assigned to this bin (10):
Dexi3A01G0019290 Dexi2A01G0008690 Dexi3B01G0019770 Dexi5A01G0035270 Dexi5B01G0035260 Dexi9B01G0002100 Dexi3B01G0020040 Dexi9A01G0002350 Dexi2B01G0007870 Dexi3A01G0019510
